Organism: Ruminiclostridium cellulolyticum H10, genome GCF_000022065.1 (Clostridia); 10 of 11 orthologous groups of one pathway present.

- PrsA, Phosphoribosylpyrophosphate synthetase (COG0462; EC 2.7.6.1): CCEL_RS15545 (WP_015926442.1, 319 aa)
- HisG, ATP phosphoribosyltransferase (COG0040; EC 2.4.2.17): CCEL_RS01895 (WP_012634829.1, 214 aa)
- HisI2, Phosphoribosyl-ATP pyrophosphohydrolase (COG0140; EC 3.6.1.31): CCEL_RS01935 (WP_012634837.1, 211 aa)
- HisI1, Phosphoribosyl-AMP cyclohydrolase (COG0139; EC 3.5.4.19): CCEL_RS01935 (WP_012634837.1, 211 aa)
- HisA, Phosphoribosylformimino-5-aminoimidazole carboxamide ribonucleotide (ProFAR) isomerase (COG0106; EC 5.3.1.16): CCEL_RS01925 (WP_012634835.1, 236 aa)
- HisF, Imidazole glycerol-phosphate, synthase subunit (COG0107; EC 4.3.2.10): CCEL_RS01930 (WP_012634836.1, 253 aa)
- HisH, Imidazole glycerol-phosphate synthase, glutamine amidotransferase subunit (COG0118; EC 4.3.2.10): CCEL_RS01920 (WP_012634834.1, 204 aa)
- HisB2, Imidazole glycerol-phosphate dehydratase (COG0131; EC 4.2.1.19): CCEL_RS01910 (WP_012634832.1, 194 aa)
- HIS2, Histidinol phosphatase, PHP family (COG1387; EC 3.1.3.15): CCEL_RS09755 (WP_015925379.1, 265 aa), CCEL_RS11580 (WP_015925721.1, 239 aa)
- HisD, Histidinol dehydrogenase (COG0141; EC 1.1.1.23): CCEL_RS01900 (WP_012634830.1, 434 aa)
Not found in this genome: HisB1/GmhB (COG0241)

Pathway or system: Histidine biosynthesis.
